Carbon fixation pathways in prokaryotes - Qiania dongpingensis
KEGG pathway qdo00720
Organism: Qiania dongpingensis (Prokaryotes > Bacteria > Clostridia > Qiania)
Derived from the reference map by orthology, which does not show that the pathway is active here.
Class: Metabolism > Energy metabolism

Phosphate acetyltransferase-acetate kinase pathway, acetyl-CoA => acetate (module M00579, complete in this genome)
1. Acetyl-CoA <=> Acetyl phosphate. Acetyl-CoA + Orthophosphate <=> CoA + Acetyl phosphate (R00230, EC 2.3.1.8). Catalysed by phosphate acetyltransferase: pta (H9Q78_01670).
2. Acetyl phosphate <=> Acetate. ATP + Acetate <=> ADP + Acetyl phosphate (R00315, EC 2.7.2.1). Catalysed by acetate kinase: H9Q78_13585.

Reductive acetyl-CoA pathway (Wood-Ljungdahl pathway) (module M00377, partly present)
1. CO2 => CO. CO + H2O + 2 Oxidized ferredoxin <=> CO2 + 2 Reduced ferredoxin + 2 H+ (R07157, EC 1.2.7.4). Catalysed by anaerobic carbon-monoxide dehydrogenase iron sulfur subunit: H9Q78_02990; anaerobic carbon-monoxide dehydrogenase catalytic subunit: cooS (H9Q78_01480), cooS (H9Q78_02995).
2. From the substrate of step 1: CO2 => Formate. Reaction R00134 or R12754. No gene is listed for this step.
3. Formate + Tetrahydrofolate => 10-Formyltetrahydrofolate. Tetrahydrofolate + Formate + ATP <=> ADP + Orthophosphate + 10-Formyltetrahydrofolate (R00943, EC 6.3.4.3). Catalysed by formate--tetrahydrofolate ligase: H9Q78_01440, H9Q78_07815.
4. 10-Formyltetrahydrofolate => 5,10-Methenyltetrahydrofolate. 5,10-Methenyltetrahydrofolate + H2O <=> 10-Formyltetrahydrofolate + H+ (R01655, EC 3.5.4.9). Catalysed by methylenetetrahydrofolate dehydrogenase (NADP+) / methenyltetrahydrofolate cyclohydrolase: H9Q78_01430; methenyltetrahydrofolate cyclohydrolase: H9Q78_01435.
5. 5,10-Methenyltetrahydrofolate => 5,10-Methylenetetrahydrofolate. 5,10-Methylenetetrahydrofolate + NADP+ <=> 5,10-Methenyltetrahydrofolate + NADPH (R01220, EC 1.5.1.5). Catalysed by methylenetetrahydrofolate dehydrogenase (NADP+) / methenyltetrahydrofolate cyclohydrolase: H9Q78_01430.
6. 5,10-Methylenetetrahydrofolate => 5-Methyltetrahydrofolate. 5-Methyltetrahydrofolate + NAD+ <=> 5,10-Methylenetetrahydrofolate + NADH + H+ (R07168, EC 1.5.1.54). Catalysed by methylenetetrahydrofolate reductase (NADH): H9Q78_01490.
7. CO + 5-Methyltetrahydrofolate => Tetrahydrofolate + Acetyl-CoA. 5-Methyltetrahydrofolate + Co(I) corrinoid protein + H+ <=> Methyl-Co(III) corrinoid protein + Tetrahydrofolate (R02289, EC 2.1.1.258). Catalysed by 5-methyltetrahydrofolate corrinoid/iron sulfur protein methyltransferase: H9Q78_01455. Then: Acetyl-CoA + Co(I) corrinoid protein + H+ <=> CO + Methyl-Co(III) corrinoid protein + CoA (R08433, EC 2.3.1.169). Catalysed by acetyl-CoA synthase: cdhC (H9Q78_01470). Alternatively: Tetrahydrofolate + Acetyl-CoA <=> 5-Methyltetrahydrofolate + CoA + CO (R10243, EC 2.1.1.258, 2.3.1.169). Catalysed by acetyl-CoA decarbonylase/synthase, CODH/ACS complex subunit delta: H9Q78_01465; acetyl-CoA decarbonylase/synthase, CODH/ACS complex subunit gamma: H9Q78_01460; acetyl-CoA synthase: cdhC; 5-methyltetrahydrofolate corrinoid/iron sulfur protein methyltransferase: H9Q78_01455.

Further reactions
  Acetyl-CoA => Malonyl-CoA. ATP + Acetyl-CoA + HCO3- <=> ADP + Orthophosphate + Malonyl-CoA (R00742, EC 6.4.1.2). Catalysed by acetyl-CoA carboxylase, biotin carboxylase subunit: accC (H9Q78_08565); acetyl-CoA carboxylase biotin carboxyl carrier protein: accB (H9Q78_08555).
  Fumarate <=> (S)-Malate. (S)-Malate <=> Fumarate + H2O (R01082, EC 4.2.1.2). Catalysed by fumarate hydratase subunit alpha: H9Q78_08345; fumarate hydratase subunit beta: H9Q78_08350.
  Acetyl-CoA => Pyruvate. 2 Reduced ferredoxin + Acetyl-CoA + CO2 + 2 H+ <=> 2 Oxidized ferredoxin + Pyruvate + CoA (R01196, EC 1.2.7.1, 1.2.7.11). Catalysed by 2-oxoglutarate/2-oxoacid ferredoxin oxidoreductase subunit alpha: H9Q78_02300; 2-oxoglutarate/2-oxoacid ferredoxin oxidoreductase subunit beta: H9Q78_02295; pyruvate-ferredoxin/flavodoxin oxidoreductase: nifJ (H9Q78_12485).
  Acetyl-CoA => Pyruvate. Pyruvate + CoA + Oxidized flavodoxin <=> Acetyl-CoA + CO2 + Reduced flavodoxin (R10866, EC 1.2.8.1). Catalysed by pyruvate-ferredoxin/flavodoxin oxidoreductase: nifJ.
  Pyruvate => Phosphoenolpyruvate. ATP + Pyruvate + Orthophosphate <=> AMP + Phosphoenolpyruvate + Diphosphate (R00206, EC 2.7.9.1). Catalysed by pyruvate, orthophosphate dikinase: ppdK (H9Q78_10285).
  Succinate => Succinyl-CoA. ATP + Succinate + CoA <=> ADP + Orthophosphate + Succinyl-CoA (R00405, EC 6.2.1.5). Catalysed by succinyl-CoA synthetase alpha subunit: sucD (H9Q78_02280); succinyl-CoA synthetase beta subunit: H9Q78_02285.
  Succinyl-CoA => 2-Oxoglutarate. 2 Reduced ferredoxin + Succinyl-CoA + CO2 + 2 H+ <=> 2 Oxidized ferredoxin + 2-Oxoglutarate + CoA (R01197, EC 1.2.7.11, 1.2.7.3). Catalysed by 2-oxoglutarate/2-oxoacid ferredoxin oxidoreductase subunit alpha: H9Q78_02300; 2-oxoglutarate/2-oxoacid ferredoxin oxidoreductase subunit beta: H9Q78_02295; 2-oxoglutarate ferredoxin oxidoreductase subunit delta: H9Q78_02275; 2-oxoglutarate ferredoxin oxidoreductase subunit gamma: H9Q78_02290.
  2-Oxoglutarate => Isocitrate. Isocitrate + NADP+ <=> 2-Oxoglutarate + CO2 + NADPH + H+ (R00267, EC 1.1.1.42). Catalysed by isocitrate dehydrogenase: H9Q78_14175.

Modules complete in this genome
  Phosphate acetyltransferase-acetate kinase pathway, acetyl-CoA => acetate (M00579)
